Organism: Halogranum amylolyticum. Proteins placed by automatic annotation (unreviewed entries).

Sub-pathway: D-glyceraldehyde 3-phosphate and glycerone phosphate from D-glucose
Step 2 of 4: glucose-6-phosphate isomerase (EC 5.3.1.9). Genes: pgi (SAMN04487948_12214, A0A1H8W1M1)
  alpha-D-glucose 6-phosphate = beta-D-fructose 6-phosphate [RHEA:11816]

Sub-pathway: D-glyceraldehyde 3-phosphate from glycerone phosphate
Step 1 of 1: triose-phosphate isomerase (EC 5.3.1.1). Genes: tpiA (SAMN04487948_10588, A0A1H8SG16)
  D-glyceraldehyde 3-phosphate = dihydroxyacetone phosphate [RHEA:18585]

Sub-pathway: pyruvate from D-glyceraldehyde 3-phosphate
Step 1 of 5: glyceraldehyde-3-phosphate dehydrogenase (phosphorylating) (EC 1.2.1.12); glyceraldehyde-3-phosphate dehydrogenase (NAD(P)(+)) (phosphorylating) (EC 1.2.1.59). Genes: gap (SAMN04487948_12110, A0A1H8VZK4)
  D-glyceraldehyde 3-phosphate + phosphate + NAD(+) = (2R)-3-phospho-glyceroyl phosphate + NADH + H(+) [RHEA:10300]
  D-glyceraldehyde 3-phosphate + phosphate + NADP(+) = (2R)-3-phospho-glyceroyl phosphate + NADPH + H(+) [RHEA:10296]
Step 2 of 5: phosphoglycerate kinase (EC 2.7.2.3). Genes: pgk (SAMN04487948_12112, A0A1H8VYC3)
  (2R)-3-phosphoglycerate + ATP = (2R)-3-phospho-glyceroyl phosphate + ADP [RHEA:14801]
Step 3 of 5: phosphoglycerate mutase (2,3-diphosphoglycerate-dependent) (EC 5.4.2.11); phosphoglycerate mutase (2,3-diphosphoglycerate-independent) (EC 5.4.2.12). Genes: gpmI (SAMN04487948_10478, A0A1H8RK86)
  (2R)-2-phosphoglycerate = (2R)-3-phosphoglycerate [RHEA:15901]
Step 4 of 5: phosphopyruvate hydratase (EC 4.2.1.11). Genes: eno (SAMN04487948_104251, A0A1H8RVF6)
  (2R)-2-phosphoglycerate = phosphoenolpyruvate + H2O [RHEA:10164]
Step 5 of 5: pyruvate kinase (EC 2.7.1.40). Genes: SAMN04487948_102395 (A0A1H8PN92)
  pyruvate + ATP = phosphoenolpyruvate + ADP + H(+) [RHEA:18157]

Pathway: glycolysis (carbohydrate degradation) in Halogranum amylolyticum.
